Xpr1
Organism: Mus musculus (translated from human by orthology)
Identifier: Q9Z0U0
Protein name: Solute carrier family 53 member 1

Regulation collected from pathway and interaction resources:
1. Signalling regulators without a cited paper, each activates Xpr1: Fgfr1 [Wang]
2. Ar (Androgen receptor) regulates transcription of Xpr1 [HTRIdb; PMID 20610535]
3. Foxp3 (Forkhead box protein P3) regulates transcription of Xpr1 [HTRIdb; PMID 20554955]